Pantothenate and CoA biosynthesis in unclassified Clostridiales 4 (metagenomic species pangenome msp_0727)
Subsystem of Gut microbiome atlas model msp_0727, a genome-scale metabolic model of unclassified Clostridiales 4 (metagenomic species pangenome msp_0727). It holds 12 reactions.
The model file names no subsystems; reactions are grouped by the subsystem or pathway that their identifiers have in BiGG, VMH, KEGG or MetaCyc, so a group may be only a fragment of its pathway.

reaction | equation | compartment | EC | gene rule | PMID
rxn00003: 2-Acetolactate pyruvate-lyase (carboxylating) | 2 Pyruvate + H+ → CO2 + ALCTT | cytosol | 2.2.1.6, 4.1.3.18 | - | -
rxn02186: 2,3-Dihydroxy-3-methylbutanoate:NADP+ oxidoreductase (isomerizing) | NADPH + H+ + ALCTT → NADP + 2,3-Dihydroxy-isovalerate | cytosol | 1.1.1.86 | - | -
rxn00898: 2,3-Dihydroxy-3-methylbutanoate hydro-lyase | 2,3-Dihydroxy-isovalerate → H2O + 3-Methyl-2-oxobutanoate | cytosol | 4.2.1.9 | - | -
rxn02128: ATP:pantothenate 4'-phosphotransferase | ATP + Pantetheine → ADP + Phosphopantetheine | cytosol | 2.7.1.33, 2.7.1.34 | - | -
rxn02175: ATP:pantetheine-4'-phosphate adenylyltransferase | ATP + Phosphopantetheine ⇌ PPi + Dephospho-CoA | cytosol | 2.7.7.3 | - | -
rxn00100: ATP:dephospho-CoA 3'-phosphotransferase | ATP + Dephospho-CoA → ADP + CoA | cytosol | 2.7.1.24 | - | -
rxn02176: Dephospho-CoA nucleotidohydrolase | H2O + Dephospho-CoA → AMP + Phosphopantetheine | cytosol | 3.6.1.9 | - | -
rxn03047: ATP:pantothenate 4'-phosphotransferase | ATP + N-Pantothenoylcysteine ⇌ ADP + (R)-4'-Phosphopantothenoyl-L-cysteine | cytosol | 2.7.1.33 | - | -
rxn02341: N-[(R)-4'-Phosphopantothenoyl]-L-cysteine carboxy-lyase | H+ + (R)-4'-Phosphopantothenoyl-L-cysteine → CO2 + Phosphopantetheine | cytosol | 4.1.1.36 | - | -
rxn12510: ATP:pantothenate 4'-phosphotransferase | ATP + PAN → ADP + 4-phosphopantothenate | cytosol | 2.7.1.33 | - | -
rxn09177: phosphopantothenate-cysteine ligase | CTP + L-Cysteine + 4-phosphopantothenate → PPi + CMP + (R)-4'-Phosphopantothenoyl-L-cysteine | cytosol | 6.3.2.5 | - | -
rxn12512: (R)-4'-Phosphopantothenate:L-cysteine ligase | ATP + L-Cysteine + 4-phosphopantothenate → PPi + AMP + (R)-4'-Phosphopantothenoyl-L-cysteine | cytosol | 6.3.2.5 | - | -